N(7)-methylguanine-tRNA biosynthesis in Streptomyces mesophilus

Class: tRNA modification. Proteins placed by automatic annotation (unreviewed entries).

Member: tRNA (guanine(46)-N(7))-methyltransferase (EC 2.1.1.33). Genes: trmB (G6045_36795, A0A6G4XVD5)
  guanosine(46) in tRNA + S-adenosyl-L-methionine = N(7)-methylguanosine(46) in tRNA + S-adenosyl-L-homocysteine [RHEA:42708]
